Organism: Idiomarina loihiensis L2TR, genome GCF_000008465.1 (Gammaproteobacteria); 6 of 37 orthologous groups of one pathway present.

- FlgN, Flagellar biosynthesis/type III secretory pathway chaperone FlgN (COG3418): IL_RS05900 (WP_011234403.1, 133 aa)
- MltE, Lytic murein transglycosylase or regulatory protein (may contain LysM/invasin domain), includes type III secretion system proteins IagB/IpgF/YsaH (COG0741): IL_RS00075 (WP_011233276.1, 649 aa), IL_RS01000 (WP_011233461.1, 396 aa), IL_RS08685 (WP_011234934.1, 544 aa)
- SctL, Flagellar biosynthesis/Type III secretion system stator protein FliH/YscL/OrgB/HrpE, SctL family (COG1317): IL_RS06160 (WP_011234449.1, 249 aa)
- SctN, Flagellar biosynthesis/Type III secretion system ATPase FliI/YscN/InvC/EscN, SctN family (COG1157): IL_RS06155 (WP_011234448.1, 449 aa)
- SctQ, Flagellar biosynthesis/Type III secretion system protein FliN/YscQ/SpaO/HrcQ, SctQ family (COG1886): IL_RS06130 (WP_011234443.1, 151 aa)
- YlqH, Type III secretion system substrate exporter, FlhB-like (COG2257): IL_RS05680 (WP_011234359.1, 93 aa)
Not found in this genome: LcrH (COG6021), LcrQ (COG6030), SctA (COG6009), SctB (COG6010), SctD (COG6011), SctE (COG5613), SctF (COG6012), SctG (COG3126), SctI (COG6013), SctJ (COG4669), SctK (COG6014), SctO (COG6015), SctP (COG6016), SctR (COG4790), SctS (COG4794), SctT (COG4791), SctU (COG4792), SctV (COG4789), SctW (COG6017), SycN (COG6023), TyeA (COG6024), YopE (COG6025), YopH (COG5599), YopM (COG4886), YopP (COG6026), YopR (COG6028), YopT (COG6029), YscB (COG6020), YscE (COG6019), YscG (COG6018), YscX (COG6022)

Pathway or system: Type III secretion system.
